One subsystem of EMBL GEMs Nocardioides lianchengensis CGMCC 4 6858, a genome-scale metabolic model of Nocardioides lianchengensis CGMCC 4 6858: 16 reactions and 16 genes.
The model file names no subsystems; reactions are grouped by the subsystem or pathway that their identifiers have in BiGG, VMH, KEGG or MetaCyc, so a group may be only a fragment of its pathway.

1. Allantoate amidinohydrolase  reversible, EC 3.5.3.4
   Allantoate + H2O <-> (-)-Ureidoglycolate + Urea  (cytosol)
   Genes: WP_090860605.1

2. Phosphoribosylpyrophosphate synthetase, EC 2.7.6.1
   ATP + Alpha-D-Ribose 5-phosphate <-> AMP + H+ + 5-Phospho-alpha-D-ribose 1-diphosphate  (cytosol)
   Genes: WP_090858654.1

3. ATP phosphoribosyltransferase, EC 2.4.2.17
   ATP + 5-Phospho-alpha-D-ribose 1-diphosphate -> Diphosphate + 1-(5-Phosphoribosyl)-ATP  (cytosol)
   Genes: WP_090855497.1

4. Phosphoribosyl-ATP pyrophosphatase, EC 3.6.1.31
   H2O + 1-(5-Phosphoribosyl)-ATP -> H+ + Diphosphate + 1-(5-Phosphoribosyl)-AMP  (cytosol)
   Genes: WP_090855672.1

5. Phosphoribosyl-AMP cyclohydrolase, EC 3.5.4.19
   H2O + 1-(5-Phosphoribosyl)-AMP -> 1-(5-Phosphoribosyl)-5-[(5-phosphoribosylamino)methylideneamino]imidazole-4-carboxamide  (cytosol)
   Genes: WP_090854730.1

6. 1-(5-phosphoribosyl)-5-[(5-phosphoribosylamino)methylideneamino)imidazole-4-carboxamide isomerase, EC 5.3.1.16
   1-(5-Phosphoribosyl)-5-[(5-phosphoribosylamino)methylideneamino]imidazole-4-carboxamide <-> 5-[(5-phospho-1-deoxyribulos-1-ylamino)methylideneamino]-1-(5-phosphoribosyl)imidazole-4-carboxamide  (cytosol)
   Genes: WP_090854709.1

7. Imidazole-glycerol-3-phosphate synthase, EC 4.1.3.-
   L-Glutamine + 5-[(5-phospho-1-deoxyribulos-1-ylamino)methylideneamino]-1-(5-phosphoribosyl)imidazole-4-carboxamide -> 5-Amino-1-(5-Phospho-D-ribosyl)imidazole-4-carboxamide + D-erythro-1-(Imidazol-4-yl)glycerol 3-phosphate + L-Glutamate + H+  (cytosol)
   Genes: WP_090854713.1

8. Imidazoleglycerol-phosphate dehydratase, EC 4.2.1.19
   D-erythro-1-(Imidazol-4-yl)glycerol 3-phosphate -> H2O + 3-(Imidazol-4-yl)-2-oxopropyl phosphate  (cytosol)
   Genes: WP_090854699.1

9. Histidinol-phosphate transaminase, EC 2.6.1.9
   L-Glutamate + 3-(Imidazol-4-yl)-2-oxopropyl phosphate -> 2-Oxoglutarate + L-Histidinol phosphate  (cytosol)
   Genes: WP_090850983.1 or WP_090854696.1

10. Histidinol-phosphatase, EC 3.1.3.15
   H2O + L-Histidinol phosphate -> L-Histidinol + Phosphate  (cytosol)
   Genes: WP_090860055.1

11. Histidinol dehydrogenase, EC 1.1.1.23
   H2O + L-Histidinol + 2 NAD+ -> 3 H+ + L-Histidine + 2 NADH  (cytosol)
   Genes: WP_090854693.1

12. Histidase r, EC 4.3.1.3
   L-Histidine -> Ammonium + Urocanate  (cytosol)
   Genes: WP_090860589.1

13. Urocanase, EC 4.2.1.49
   H2O + Urocanate -> 4-Imidazolone-5-propanoate  (cytosol)
   Genes: WP_090860590.1

14. Imidazolonepropionase, EC 3.5.2.7
   H2O + 4-Imidazolone-5-propanoate -> H+ + N-Formimidoyl-L-glutamate  (cytosol)
   Genes: WP_090860607.1

15. FORGLUIH, EC 3.5.3.13
   2 H+ + H2O + N-Formimidoyl-L-glutamate -> Ammonia + N-Formyl-L-glutamate  (cytosol)
   Genes: WP_090860606.1

16. N-Formyl-L-glutamate amidohydrolase, EC 3.5.1.68
   H2O + N-Formyl-L-glutamate -> Formate + L-Glutamate + 2 H+  (cytosol)

Subsystem: Histidine metabolism